# Photosynthesis > photophosphorylation > photosystem I > LHC-I complex > component LHCa3

Organism: Lactuca sativa
Source: MapMan bin assignment (PLAZA 5.0)

Genes assigned to this bin (2):
- Lsat_1_v5_gn_9_103341
- Lsat_1_v5_gn_7_99221

Identifier: 1.1.4.1.3
Parent bin: Photosynthesis > photophosphorylation > photosystem I > LHC-I complex
